Lipopolysaccharide biosynthesis in Muribaculum intestinale YL27
Subsystem of AGORA2 Muribaculum intestinale YL27, a genome-scale metabolic model of Muribaculum intestinale YL27, version 2.01. It holds 30 reactions and 10 genes.
Reactions are grouped by the subsystem they have in other AGORA2 strains.

reaction | equation | compartment | EC | gene rule | PMID
3-deoxy-D-manno-octulosonic-acid 8-phosphate synthease, reversible | D-Arabinose 5-phosphate + H2O + Phosphoenolpyruvate <-> 3-Deoxy-D-manno-octulosonate 8-phosphate + phosphate | cytoplasm | 2.5.1.55 | ADH68_RS09535 | -
3-deoxy-manno-octulosonate-8-phosphatase | H2O + 3-Deoxy-D-manno-octulosonate 8-phosphate -> 3-Deoxy-D-manno-2-octulosonate + phosphate | cytoplasm | 3.1.3.45 | ADH68_RS08655 | -
3-deoxy-manno-octulosonate cytidylyltransferase | CTP + 3-Deoxy-D-manno-2-octulosonate -> CMP-3-deoxy-D-manno-octulosonate + Diphosphate | cytoplasm | 2.7.7.38 | ADH68_RS13720 | -
3-deoxy-D-manno-octulosonic acid transferase | CMP-3-deoxy-D-manno-octulosonate + KDO-lipid IV(A) <-> CMP + H+ + KDO(2)-lipid IV(A) | cytoplasm | 2.4.99.13 | ADH68_RS05050 | -
Endotoxin Synthesis (lauroyl transferase) | Dodecanoyl-ACP (n-C12:0ACP) + KDO(2)-lipid IV(A) -> acyl carrier protein + KDO(2)-lipid IV(A) with laurate | cytoplasm | 2.3.1.- | ADH68_RS10975 | -
Endotoxin Synthesis (myristoyl transferase) | KDO(2)-lipid IV(A) with laurate + Myristoyl-ACP (n-C14:0ACP) -> acyl carrier protein + KDO(2)-lipid (A) | cytoplasm | 2.3.1.- | - | -
heptosyltransferase I (LPS core synthesis) | ADP-L-glycero-D-manno-heptose + KDO(2)-lipid (A) -> ADP + H+ + heptosyl-kdo2-lipidA | cytoplasm | 2.4.1.- | - | -
heptosyltransferase II (LPS core synthesis) | ADP-L-glycero-D-manno-heptose + heptosyl-kdo2-lipidA -> ADP + H+ + heptosyl-heptosyl-kdo2-lipidA | cytoplasm | 2.4.1.- | - | -
LPS heptose kinase I (LPS core synthesis) | ATP + heptosyl-heptosyl-kdo2-lipidA -> ADP + H+ + phospho-heptosyl-heptosyl-kdo2-lipidA | cytoplasm | 2.7.1.166 | - | -
heptosyltransferase III (LPS core synthesis) | ADP-L-glycero-D-manno-heptose + phospho-heptosyl-heptosyl-kdo2-lipidA -> ADP + H+ + heptosyl-phospho-heptosyl-heptosyl-kdo2-lipidA | cytoplasm | 2.4.1.- | - | -
LPS heptose kinase II (LPS core synthesis) | ATP + heptosyl-phospho-heptosyl-heptosyl-kdo2-lipidA -> ADP + H+ + phospho-heptosyl-phospho-heptosyl-heptosyl-kdo2-lipidA | cytoplasm | 2.7.1.167 | - | -
3-deoxy-D-manno-octulosonic acid transferase III (LPS core biosynthesis) | CMP-3-deoxy-D-manno-octulosonate + phospho-heptosyl-phospho-heptosyl-heptosyl-kdo2-lipidA -> CMP + H+ + kdo-phospho-heptosyl-phospho-heptosyl-heptosyl-kdo2-lipidA | cytoplasm | 2.4.99.12 | - | -
rhamnosyltransferase I (LPS core biosynthesis) | dTDP-L-rhamnose + kdo-phospho-heptosyl-phospho-heptosyl-heptosyl-kdo2-lipidA -> dTDP + H+ + inner core oligosaccharide lipid A (E coli) | cytoplasm | 2.4.1.- | - | -
glucosyltransferase I (LPS core synthesis) | inner core oligosaccharide lipid A (E coli) + UDPglucose -> glucosyl-inner core oligosaccharide lipid A + H+ + UDP | cytoplasm | 2.4.1.- | - | -
galactosyltransferase I (LPS core synthesis) | glucosyl-inner core oligosaccharide lipid A + UDPglucose -> galactosyl-glucosyl-inner core oligosaccharide lipid A + H+ + UDP | cytoplasm | 2.4.1.- | - | -
glucosyltransferase II (LPS core synthesis) | galactosyl-glucosyl-inner core oligosaccharide lipid A + UDPglucose -> glucosyl-galactosyl-glucosyl-inner core oligosaccharide lipid A + H+ + UDP | cytoplasm | 2.4.1.- | - | -
glucosyltransferase III (LPS core synthesis) | glucosyl-galactosyl-glucosyl-inner core oligosaccharide lipid A + UDPglucose -> glucosyl-glucosyl-galactosyl-glucosyl-inner core oligosaccharide lipid A + H+ + UDP | cytoplasm | 2.4.1.- | - | -
heptosyltransferase IV (LPS core synthesis) | ADP-L-glycero-D-manno-heptose + glucosyl-glucosyl-galactosyl-glucosyl-inner core oligosaccharide lipid A -> ADP + core oligosaccharide lipid A + H+ | cytoplasm | 2.4.1.56 | - | -
3-deoxy-D-manno-octulosonic acid transferase | CMP-3-deoxy-D-manno-octulosonate + 2,3,23-Tetrakis(beta-hydroxymyristoyl)-D-glucosaminyl-1,6-beta-D-glucosamine 1,4-bisphosphate -> CMP + H+ + KDO-lipid IV(A) | cytoplasm | 2.4.99.12 | ADH68_RS05050 | -
sedoheptulose 7-phosphate isomerase (reversible) | Sedoheptulose 7-phosphate <-> D-Glycero-D-manno-heptose 7-phosphate | cytoplasm | 5.3.1.- | - | -
D-glycero-D-manno-heptose 7-phosphate kinase | ATP + D-Glycero-D-manno-heptose 7-phosphate -> ADP + D-Glycero-D-manno-heptose 1,7-bisphosphate + H+ | cytoplasm | 2.7.1.167, 2.7.7.70 | - | -
D-glycero-D-manno-heptose 1,7-bisphosphate phosphatase | D-Glycero-D-manno-heptose 1,7-bisphosphate + H2O -> D-Glycero-D-manno-heptose 1-phosphate + phosphate | cytoplasm | 3.1.3.82, 3.1.3.83 | - | -
D-glycero-D-manno-hepose 1-phosphate adenyltransferase | ATP + D-Glycero-D-manno-heptose 1-phosphate + H+ -> ADP-D-glycero-D-manno-heptose + Diphosphate | cytoplasm | 2.7.1.167, 2.7.7.70 | - | -
ADP-D-glycero-D-manno-heptose epimerase | ADP-D-glycero-D-manno-heptose -> ADP-L-glycero-D-manno-heptose | cytoplasm | 5.1.3.20 | - | -
dTDP-4-dehydrorhamnose reductase, reversible | dTDP-4-dehydro-6-deoxy-L-mannose(2-) + H+ + NADPH <-> dTDP-L-rhamnose + NADP+ | cytoplasm | 1.1.1.133 | ADH68_RS11020 | -
UDP-3-O-acetylglucosamine deacetylase | H2O + UDP-3-O-(3-hydroxytetradecanoyl)-N-acetylglucosamine -> Acetate + UDP-3-O-(3-hydroxytetradecanoyl)-D-glucosamine | cytoplasm | 3.5.1.108 | - | -
UDP-3-O-(3-hydroxymyristoyl)glucosamine acyltransferase | (R)-3-Hydroxytetradecanoyl-[acyl-carrier protein] + UDP-3-O-(3-hydroxytetradecanoyl)-D-glucosamine -> acyl carrier protein + H+ + UDP-2,3-bis(3-hydroxytetradecanoyl)glucosamine | cytoplasm | 2.3.1.191 | ADH68_RS09270 | -
Lipid A disaccaride synthase | 2,3-Bis(3-hydroxytetradecanoyl)-beta-D-glucosaminyl 1-phosphate + UDP-2,3-bis(3-hydroxytetradecanoyl)glucosamine -> H+ + Lipid A Disaccharide + UDP | cytoplasm | 2.4.1.182 | ADH68_RS07135 | -
Tetraacyldisaccharide 4kinase | ATP + Lipid A Disaccharide -> ADP + H+ + 2,3,23-Tetrakis(beta-hydroxymyristoyl)-D-glucosaminyl-1,6-beta-D-glucosamine 1,4-bisphosphate | cytoplasm | 2.7.1.130 | ADH68_RS08440 | -
UDP-sugar hydrolase | H2O + UDP-2,3-bis(3-hydroxytetradecanoyl)glucosamine -> 2 H+ + 2,3-Bis(3-hydroxytetradecanoyl)-beta-D-glucosaminyl 1-phosphate + UMP | cytoplasm | 3.6.1.45 | ADH68_RS07985 | -